Oxidative Phosphorylation in Microbacterium indicum DSM 19969
Subsystem of EMBL GEMs Microbacterium indicum DSM 19969, a genome-scale metabolic model of Microbacterium indicum DSM 19969. It holds 13 reactions and 17 genes.
The model file names no subsystems; reactions are grouped by the subsystem or pathway that their identifiers have in BiGG, VMH, KEGG or MetaCyc, so a group may be only a fragment of its pathway.

1. L-Lactate dehydrogenase (ubiquinone), EC 1.1.2.3
   L-Lactate + Ubiquinone-8 → Pyruvate + Ubiquinol-8  (cytosol)
   Genes: WP_029149414.1

2. Pyruvate oxidase
   H2O + Pyruvate + Ubiquinone-8 → Acetate + CO2 + Ubiquinol-8  (cytosol)
   Genes: WP_029151190.1

3. L-Lactate dehydrogenase (menaquinone), EC 1.1.2.3
   L-Lactate + Menaquinone 8 → Menaquinol 8 + Pyruvate  (cytosol)
   Genes: WP_029149414.1

4. NADH dehydrogenase (menaquinone-8 & 0 protons)
   H+ + Menaquinone 8 + NADH → Menaquinol 8 + NAD+  (cytosol)
   Genes: WP_051171925.1

5. NADH dehydrogenase (ubiquinone-8 )
   H+ + NADH + Ubiquinone-8 → NAD+ + Ubiquinol-8  (cytosol)
   Genes: WP_051171925.1

6. NADH dehydrogenase (demethylmenaquinone-8 & 0 protons)
   2-Demethylmenaquinone 8 + H+ + NADH → 2-Demethylmenaquinol 8 + NAD+  (cytosol)
   Genes: WP_051171925.1

7. NADPH Quinone Reductase (Ubiquinone-8)
   H+ + NADPH + Ubiquinone-8 → NADP+ + Ubiquinol-8  (cytosol)
   Genes: WP_029149274.1

8. Nitrate reductase (Ubiquinol-8) (periplasm)
   2 H+ [cytosol] + Nitrate [cytosol] + Ubiquinol-8 [cytosol] → H2O [cytosol] + Nitrite [cytosol] + Ubiquinone-8 [cytosol] + 2 H+ [periplasm]

9. Nitrite Reductase (NADH), EC 1.7.1.4
   5 H+ + 3 NADH + Nitrite → 2 H2O + 3 NAD+ + Ammonium  (cytosol)
   Genes: WP_029149723.1 and WP_029151238.1 and WP_036319082.1

10. Thioredoxin reductase (NADPH), EC 1.8.1.9
   H+ + NADPH + Oxidized thioredoxin → NADP+ + Reduced thioredoxin  (cytosol)
   Genes: WP_029149745.1 or WP_029150255.1 or WP_029150510.1

11. CYO1a
   2 H+ [cytosol] + 2 Ferricytochrome c [cytosol] + Ubiquinol [cytosol] → 2 H+ [extracellular space] + 2 Ferrocytochrome c C42H53FeN8O6S2 [cytosol] + Ubiquinone [cytosol]
   Genes: WP_029150827.1 and WP_084502672.1 and WP_084502677.1

12. CYO1b
   0.5 O2 + 2 Ferrocytochrome c C42H53FeN8O6S2 → H2O + 2 Ferricytochrome c  (cytosol)
   Genes: WP_029150824.1 and WP_051172581.1 and WP_084502450.1 and WP_084502678.1

13. CYO1 KT
   2 H+ [cytosol] + Ubiquinol-8 [cytosol] + 2 Ferricytochrome c [cytosol] → Ubiquinone-8 [cytosol] + 2 H+ [periplasm] + 2 Ferrocytochrome c C42H53FeN8O6S2 [cytosol]